Biotin metabolism - Populus euphratica (Euphrates poplar)
KEGG pathway peu00780
Organism: Populus euphratica (Euphrates poplar) (Eukaryotes > Plants > Eudicots > Willow family)
The steps and any description are KEGG's general ones. This genome's genes are matched to them by orthology.
Class: Metabolism > Metabolism of cofactors and vitamins

Biotin (vitamin H or vitamin B7) is the essential cofactor of biotin-dependent carboxylases, such as pyruvate carboxylase and acetyl-CoA carboxylase. Mammals cannot synthesize biotin, while in bacteria, fungi, and plants it is synthesized from pimelate thioester through different pathways. In E. coli and many organisms, pimelate thioester is derived from malonyl-ACP. The pathway starts with the methylation to malonyl-ACP methyl ester, followed by the fatty acid chain elongation cycle to form pimeloyl-ACP methyl ester, which is then demethylated to form pimeloyl-ACP. Pimeloyl-ACP is converted to biotin through the final four steps in the biotin bicyclic ring assembly, which are conserved among biotin-producing organisms. In B. subtilis, biotin is derived from pimeloyl-ACP formed by oxidative cleavage of long-chain acyl-ACPs. Some bacteria synthesize biotin from pimeloyl-CoA derived from pimelate. Biotin is covalently attached to biotin-dependent carboxylase by biotin protein ligase, also known as holocarboxylase synthase in mammals, to form an active holocarboxylase. After degradation of the biotinylated carboxylase into biocytin, it is further degraded by biotinidase to release free biotin, which is recycled in holocarboxylase synthesis. Biotin is catabolized by beta-oxidation of the valeric acid side chain or oxidation of sulfur in the heterocyclic ring.

Biotin biosynthesis, pimeloyl-ACP/CoA => biotin (module M00123, complete in this genome):
(1) Pimeloyl-[acyl-carrier protein] => 8-Amino-7-oxononanoate. Pimeloyl-[acyl-carrier protein] + L-Alanine <=> 8-Amino-7-oxononanoate + Acyl-carrier protein + CO2 (R10124, EC 2.3.1.47). Catalysed by 8-amino-7-oxononanoate synthase: BIOF (105121425).
(2) New starting compound: Pimeloyl-CoA => 8-Amino-7-oxononanoate. Pimeloyl-CoA + L-Alanine <=> 8-Amino-7-oxononanoate + CoA + CO2 (R03210, EC 2.3.1.47). Catalysed by 8-amino-7-oxononanoate synthase: BIOF.
(3) 8-Amino-7-oxononanoate => 7,8-Diaminononanoate. S-Adenosyl-L-methionine + 8-Amino-7-oxononanoate <=> S-Adenosyl-4-methylthio-2-oxobutanoate + 7,8-Diaminononanoate (R03231, EC 2.6.1.62). Catalysed by bifunctional dethiobiotin synthetase / spermidine---8-amino-7-oxononanoate transaminase: 105116015.
(4) 7,8-Diaminononanoate => Dethiobiotin. ATP + 7,8-Diaminononanoate + CO2 <=> ADP + Orthophosphate + Dethiobiotin (R03182, EC 6.3.3.3). Catalysed by bifunctional dethiobiotin synthetase / spermidine---8-amino-7-oxononanoate transaminase: 105116015.
(5) Dethiobiotin => Biotin. Dethiobiotin + Sulfur donor + 2 S-Adenosyl-L-methionine + 2 e- + 2 H+ <=> Biotin + 2 L-Methionine + 2 5'-Deoxyadenosine (R01078, EC 2.8.1.6). Catalysed by biotin synthase: 105118204, 105127006, 105134371.

Pimeloyl-ACP biosynthesis, BioC-BioH pathway, malonyl-ACP => pimeloyl-ACP (module M00572, partly present):
(1) Malonyl-[acyl-carrier protein] => Malonyl-[acp] methyl ester. Reaction R09543. No gene is listed for this step.
(2) Malonyl-[acp] methyl ester => 3-Ketoglutaryl-[acp] methyl ester. Malonyl-[acp] methyl ester + Malonyl-[acyl-carrier protein] <=> 3-Ketoglutaryl-[acp] methyl ester + CO2 + Acyl-carrier protein (R10115, EC 2.3.1.179). Catalysed by 3-oxoacyl-[acyl-carrier-protein] synthase II: 105135946, 105136336, KASI (105117006), 105112240, 105116064, 105127302, 105124244.
(3) 3-Ketoglutaryl-[acp] methyl ester => 3-Hydroxyglutaryl-[acp] methyl ester. 3-Ketoglutaryl-[acp] methyl ester + NADPH + H+ <=> 3-Hydroxyglutaryl-[acp] methyl ester + NADP+ (R10116, EC 1.1.1.100). Catalysed by 3-oxoacyl-[acyl-carrier protein] reductase: 105129329, 105137501, 105132508, 105115057.
(4) 3-Hydroxyglutaryl-[acp] methyl ester => Enoylglutaryl-[acp] methyl ester. 3-Hydroxyglutaryl-[acp] methyl ester <=> Enoylglutaryl-[acp] methyl ester + H2O (R10117, EC 4.2.1.59). Catalysed by 3-hydroxyacyl-[acyl-carrier-protein] dehydratase: 105113471.
(5) Enoylglutaryl-[acp] methyl ester => Glutaryl-[acp] methyl ester. Enoylglutaryl-[acp] methyl ester + NADPH + H+ <=> Glutaryl-[acp] methyl ester + NADP+ (R10118, EC 1.3.1.10). Catalysed by enoyl-[acyl-carrier protein] reductase I: 105118943, 105131780, 105126154, 105134969.
(6) Glutaryl-[acp] methyl ester => 3-Ketopimeloyl-[acp] methyl ester. Glutaryl-[acp] methyl ester + Malonyl-[acyl-carrier protein] <=> 3-Ketopimeloyl-[acp] methyl ester + CO2 + Acyl-carrier protein (R10119, EC 2.3.1.179). Catalysed by 3-oxoacyl-[acyl-carrier-protein] synthase II: 105135946, 105136336, KASI, 105112240, 105116064, 105127302, 105124244.
(7) 3-Ketopimeloyl-[acp] methyl ester => 3-Hydroxypimeloyl-[acp] methyl ester. 3-Ketopimeloyl-[acp] methyl ester + NADPH + H+ <=> 3-Hydroxypimeloyl-[acp] methyl ester + NADP+ (R10120, EC 1.1.1.100). Catalysed by 3-oxoacyl-[acyl-carrier protein] reductase: 105129329, 105137501, 105132508, 105115057.
(8) 3-Hydroxypimeloyl-[acp] methyl ester => Enoylpimeloyl-[acp] methyl ester. 3-Hydroxypimeloyl-[acp] methyl ester <=> Enoylpimeloyl-[acp] methyl ester + H2O (R10121, EC 4.2.1.59). Catalysed by 3-hydroxyacyl-[acyl-carrier-protein] dehydratase: 105113471.
(9) Enoylpimeloyl-[acp] methyl ester => Pimeloyl-[acyl-carrier protein] methyl ester. Enoylpimeloyl-[acp] methyl ester + NADPH + H+ <=> Pimeloyl-[acyl-carrier protein] methyl ester + NADP+ (R10122, EC 1.3.1.10). Catalysed by enoyl-[acyl-carrier protein] reductase I: 105118943, 105131780, 105126154, 105134969.
(10) Pimeloyl-[acyl-carrier protein] methyl ester => Pimeloyl-[acyl-carrier protein]. Reaction R09725. No gene is listed for this step.

Further reactions:
- 8-Amino-7-(carboxyamino)nonanoate => Dethiobiotin. 8-Amino-7-(carboxyamino)nonanoate + ATP <=> Dethiobiotin + ADP + Orthophosphate (R12934, EC 6.3.3.3). Catalysed by bifunctional dethiobiotin synthetase / spermidine---8-amino-7-oxononanoate transaminase: 105116015.
- 8-Amino-7-oxononanoate => 7,8-Diaminononanoate. Spermidine + 8-Amino-7-oxononanoate <=> N-(3-Aminopropyl)-4-aminobutanal + 7,8-Diaminononanoate (R13517, EC 2.6.1.127). Catalysed by bifunctional dethiobiotin synthetase / spermidine---8-amino-7-oxononanoate transaminase: 105116015.
- Biotin => Biotinyl-5'-AMP. ATP + Biotin <=> Diphosphate + Biotinyl-5'-AMP (R01074, EC 6.3.4.10, 6.3.4.11, 6.3.4.15, 6.3.4.9). Catalysed by biotin---protein ligase: 105127853, 105116743.
- Biotinyl-5'-AMP => Holo-[carboxylase]. Biotinyl-5'-AMP + Apo-[carboxylase] <=> AMP + Holo-[carboxylase] (R05145, EC 6.3.4.10, 6.3.4.11, 6.3.4.15, 6.3.4.9). Catalysed by biotin---protein ligase: 105127853, 105116743.

Modules complete in this genome:
- Biotin biosynthesis, pimeloyl-ACP/CoA => biotin (M00123)
